# Cellular respiration > oxidative phosphorylation > cytochrome c reductase complex > component QCR7

Organism: Oryza alta
Source: MapMan bin assignment (PLAZA 5.0)

Genes assigned to this bin (5):
GWHGAZTO017566 GWHGAZTO027236 GWHGAZTO042493 GWHGAZTO077098 GWHGAZTO090193

Identifier: 2.4.3.6
Parent bin: Cellular respiration > oxidative phosphorylation > cytochrome c reductase complex
